Organism: Homo sapiens

Components:
SNAP29 (Synaptosomal-associated protein 29, UniProt O95721)
STX1A (Syntaxin-1A, UniProt Q16623)

hu.MAP: huMAP3_00146.1
Evidence: machine learning method evidence used in automatic assertion (ECO:0008004)

Complex: Predicted complex SNAP29-STX1A
Complex Portal accession: CPX-22164